Cofactor and Prosthetic Group Biosynthesis in Kitasatospora azatica KCTC 9699
Subsystem of EMBL GEMs Kitasatospora azatica KCTC 9699, a genome-scale metabolic model of Kitasatospora azatica KCTC 9699. It holds 128 reactions and 127 genes.
The model file names no subsystems; reactions are grouped by the subsystem or pathway that their identifiers have in BiGG, VMH, KEGG or MetaCyc, so a group may be only a fragment of its pathway.

reaction | equation | compartment | EC | gene rule | PMID
4-amino-4-deoxychorismate synthase | Chorismate + L-Glutamine → 4-amino-4-deoxychorismate + L-Glutamate | cytosol | 2.6.1.85 | WP_035843154.1 or (WP_035843154.1 and WP_035847205.1) | -
4-aminobenzoate synthase | 4-amino-4-deoxychorismate → 4-Aminobenzoate + H+ + Pyruvate | cytosol | 4.1.3.38 | WP_035843154.1 or WP_035843585.1 or WP_051969354.1 | -
Dihydropteroate synthase | 4-Aminobenzoate + 6-hydroxymethyl-dihydropterin pyrophosphate → Dihydropteroate + Diphosphate | cytosol | 2.5.1.15 | WP_051971086.1 or WP_051971122.1 | -
Dihydrofolate synthase | ATP + Dihydropteroate + L-Glutamate → ADP + 7,8-Dihydrofolate + H+ + Phosphate | cytosol | 6.3.2.17 | WP_083977089.1 | -
Dihydrofolate reductase | 7,8-Dihydrofolate + H+ + Nicotinamide adenine dinucleotide phosphate - reduced ⇌ Nicotinamide adenine dinucleotide phosphate + 5,6,7,8-Tetrahydrofolate | cytosol | 1.5.1.3 | WP_035842881.1 | -
1-deoxy-D-xylulose 5-phosphate synthase | Glyceraldehyde 3-phosphate + H+ + Pyruvate → CO2 + 1-deoxy-D-xylulose 5-phosphate | cytosol | 2.2.1.7 | WP_035842058.1 | -
1-deoxy-D-xylulose reductoisomerase | 1-deoxy-D-xylulose 5-phosphate + H+ + Nicotinamide adenine dinucleotide phosphate - reduced → 2-C-methyl-D-erythritol 4-phosphate + Nicotinamide adenine dinucleotide phosphate | cytosol | 1.1.1.267 | WP_035853002.1 | -
2-C-methyl-D-erythritol 4-phosphate cytidylyltransferase | 2-C-methyl-D-erythritol 4-phosphate + CTP + H+ → 4-(cytidine 5'-diphospho)-2-C-methyl-D-erythritol + Diphosphate | cytosol | 2.7.7.60 | WP_051970195.1 | -
4-(cytidine 5'-diphospho)-2-C-methyl-D-erythritol kinase | 4-(cytidine 5'-diphospho)-2-C-methyl-D-erythritol + ATP → 2-phospho-4-(cytidine 5'-diphospho)-2-C-methyl-D-erythritol + ADP + H+ | cytosol | 2.7.1.148 | WP_035846694.1 | -
2-C-methyl-D-erythritol 2,4-cyclodiphosphate synthase | 2-phospho-4-(cytidine 5'-diphospho)-2-C-methyl-D-erythritol → 2-C-methyl-D-erythritol 2,4-cyclodiphosphate + CMP | cytosol | 4.6.1.12 | WP_051970196.1 | -
2C-methyl-D-erythritol 2,4 cyclodiphosphate dehydratase | 2-C-methyl-D-erythritol 2,4-cyclodiphosphate + Nicotinamide adenine dinucleotide - reduced → 1-hydroxy-2-methyl-2-(E)-butenyl 4-diphosphate + H2O + Nicotinamide adenine dinucleotide | cytosol | - | WP_035846252.1 or WP_035851527.1 | -
1-hydroxy-2-methyl-2-(E)-butenyl 4-diphosphate reductase (dmpp) | H+ + 1-hydroxy-2-methyl-2-(E)-butenyl 4-diphosphate + Nicotinamide adenine dinucleotide - reduced → Dimethylallyl diphosphate + H2O + Nicotinamide adenine dinucleotide | cytosol | 1.17.1.2 | WP_035846952.1 or WP_035850388.1 | -
Dimethylallyltranstransferase | Dimethylallyl diphosphate + Isopentenyl diphosphate → Geranyl diphosphate + Diphosphate | cytosol | 2.5.1.1 | WP_035851523.1 or WP_035853169.1 or WP_051970541.1 or WP_083976533.1 | -
Geranyltranstransferase | Geranyl diphosphate + Isopentenyl diphosphate → Farnesyl diphosphate + Diphosphate | cytosol | 2.5.1.10 | WP_035853169.1 or WP_035853288.1 or WP_051970541.1 or WP_051970980.1 or WP_083976533.1 | -
Heme O synthase | Farnesyl diphosphate + H2O + Protoheme → Heme O + Diphosphate | cytosol | 2.5.1.- | - | -
Octaprenyl pyrophosphate synthase | Farnesyl diphosphate + 5 Isopentenyl diphosphate → All-trans-Octaprenyl diphosphate + 5 Diphosphate | cytosol | 2.5.1.90 | WP_035853169.1 | -
1,4-dihydroxy-2-naphthoate octaprenyltransferase | 1,4-Dihydroxy-2-naphthoate + H+ + All-trans-Octaprenyl diphosphate → 2-Demethylmenaquinol 8 + CO2 + Diphosphate | cytosol | 2.5.1.74 | WP_035848013.1 and WP_051970221.1 | -
S-adenosylmethione:2-demthylmenaquinole methyltransferase (menaquinone 8) | 2-Demethylmenaquinol 8 + S-Adenosyl-L-methionine → S-Adenosyl-L-homocysteine + H+ + Menaquinol 8 | cytosol | 2.1.1.163 | WP_035846970.1 or WP_035850433.1 | -
Isopentenyl-diphosphate D-isomerase | Isopentenyl diphosphate ⇌ Dimethylallyl diphosphate | cytosol | 5.3.3.2 | WP_035851505.1 or WP_035851570.1 | -
1-hydroxy-2-methyl-2-(E)-butenyl 4-diphosphate reductase (ipdp) | H+ + 1-hydroxy-2-methyl-2-(E)-butenyl 4-diphosphate + Nicotinamide adenine dinucleotide - reduced → H2O + Isopentenyl diphosphate + Nicotinamide adenine dinucleotide | cytosol | 1.17.1.2 | WP_035846952.1 or WP_035850388.1 | -
Pyridoxine 5'-phosphate synthase | 1-deoxy-D-xylulose 5-phosphate + Nicotinamide adenine dinucleotide + O-Phospho-4-hydroxy-L-threonine → CO2 + H+ + 2 H2O + Nicotinamide adenine dinucleotide - reduced + Pyridoxine 5'-phosphate + Phosphate | cytosol | - | - | -
Pyridoxine 5'-phosphate oxidase | O2 + Pyridoxine 5'-phosphate → Hydrogen peroxide + Pyridoxal 5'-phosphate | cytosol | 1.4.3.5 | WP_035853116.1 or WP_083976549.1 | -
D-alanine transaminase | D-Alanine + Pyridoxal 5'-phosphate → Pyridoxamine 5'-phosphate + Pyruvate | cytosol | - | WP_051970211.1 | -
Hypothetical enyme | H2O + Pyridoxamine 5'-phosphate → Phosphate + Pyridoxamine | cytosol | 3.1.3.74 | - | -
Pyridoxamine 5'-phosphate oxidase | H2O + O2 + Pyridoxamine 5'-phosphate → Hydrogen peroxide + Ammonium + Pyridoxal 5'-phosphate | cytosol | 1.4.3.5 | WP_035853116.1 | -
Alanine transaminase | L-Alanine + Pyridoxal 5'-phosphate → Pyridoxamine 5'-phosphate + Pyruvate | cytosol | - | WP_051970211.1 | -
Pyridoxal 5-phosphate phosphatase | H2O + Pyridoxal 5'-phosphate → Phosphate + Pyridoxal | cytosol | 3.1.3.74 | WP_035847085.1 or WP_051970039.1 | -
Pyridoxal kinase | ATP + Pyridoxal → ADP + H+ + Pyridoxal 5'-phosphate | cytosol | 2.7.1.35 | - | -
Pyridoxine 5-phosphate phosphatase | H2O + Pyridoxine 5'-phosphate → Phosphate + Pyridoxine | cytosol | 3.1.3.74 | WP_051970039.1 | -
Thiazole phosphate synthesis | ATP + L-Cysteine + 1-deoxy-D-xylulose 5-phosphate + L-Tyrosine → 4-Methyl-5-(2-phosphoethyl)-thiazole + L-Alanine + AMP + CO2 + H+ + H2O + Diphosphate + 4-Hydroxy-benzyl alcohol | cytosol | - | WP_035850186.1 or WP_083977719.1 | -
Thiamine-phosphate diphosphorylase | 2-Methyl-4-amino-5-hydroxymethylpyrimidine diphosphate + 4-Methyl-5-(2-phosphoethyl)-thiazole + H+ → Diphosphate + Thiamin monophosphate | cytosol | 2.5.1.3 | WP_035845998.1 or WP_035850194.1 | -
Thiamine-phosphate kinase | ATP + Thiamin monophosphate → ADP + Thiamine diphosphate | cytosol | 2.7.4.16 | WP_035845994.1 | -
Thiamin pyrophosphatase | H2O + Thiamine diphosphate → H+ + Phosphate + Thiamin monophosphate | cytosol | 3.6.1.15 | WP_035849078.1 | -
Acidphosphatase | 2 H2O + Thiamine diphosphate → H+ + 2 Phosphate + Thiamin | cytosol | 3.1.3.2 | WP_051970268.1 | -
Gamma-glutamylcysteine synthetase | ATP + L-Cysteine + L-Glutamate → ADP + Gamma-L-Glutamyl-L-cysteine + H+ + Phosphate | cytosol | 6.3.2.2 | WP_083976087.1 | -
Glutathione synthetase | ATP + Gamma-L-Glutamyl-L-cysteine + Glycine → ADP + Reduced glutathione + H+ + Phosphate | cytosol | 6.3.2.3 | - | -
Formaldehyde glutathione ligase (spontaneous) | Formaldehyde + Reduced glutathione ⇌ Hydroxymethylglutathione | cytosol | 4.4.1.22 | none (spontaneous) | -
Formaldehyde dehydrogenase | Hydroxymethylglutathione + Nicotinamide adenine dinucleotide ⇌ S-Formylglutathione + H+ + Nicotinamide adenine dinucleotide - reduced | cytosol | 1.1.1, 1.1.1.284 | WP_035845093.1 or WP_051970105.1 | -
S-Formylglutathione hydralase | S-Formylglutathione + H2O → Formate + Reduced glutathione + H+ | cytosol | 3.1.2.12 | WP_051970270.1 | -
Glutamyl-tRNA synthetase | ATP + L-Glutamate + TRNA (Glu) → AMP + L-Glutamyl-tRNA(Glu) + Diphosphate | cytosol | 6.1.1.24 | - | -
Glutamyl-tRNA reductase | L-Glutamyl-tRNA(Glu) + H+ + Nicotinamide adenine dinucleotide phosphate - reduced → L-Glutamate 1-semialdehyde + Nicotinamide adenine dinucleotide phosphate + TRNA (Glu) | cytosol | 1.2.1.70 | WP_051970217.1 | -
Glutamate-1-semialdehyde aminotransferase | L-Glutamate 1-semialdehyde ⇌ 5-Amino-4-oxopentanoate | cytosol | 5.4.3.8 | WP_051970219.1 | -
Porphobilinogen synthase | 2 5-Amino-4-oxopentanoate → H+ + 2 H2O + Porphobilinogen | cytosol | 4.2.1.24 | WP_035847956.1 | -
Hydroxymethylbilane synthase | H2O + 4 Porphobilinogen → Hydroxymethylbilane + 4 Ammonium | cytosol | 4.3.1.8 | WP_035849271.1 or WP_051970218.1 | -
Uroporphyrinogen-III synthase | Hydroxymethylbilane → H2O + Uroporphyrinogen III | cytosol | 4.2.1.75 | WP_035847953.1 | -
Uroporphyrinogen methyltransferase | 2 S-Adenosyl-L-methionine + Uroporphyrinogen III → 2 S-Adenosyl-L-homocysteine + Dihydrosirohydrochlorin + H+ | cytosol | 2.1.1.107 | WP_051969358.1 | -
Sirohydrochlorin dehydrogenase (NAD) | Dihydrosirohydrochlorin + Nicotinamide adenine dinucleotide → H+ + Nicotinamide adenine dinucleotide - reduced + Sirohydrochlorin | cytosol | 1.3.1.76 | WP_051969358.1 | -
Sirohydrochlorin ferrochelatase | Fe2+ + Sirohydrochlorin → 3 H+ + Siroheme | cytosol | 4.99.1.4 | WP_051969358.1 | -
SHCHD3 | Dihydrosirohydrochlorin + Nicotinamide adenine dinucleotide → H+ + Nicotinamide adenine dinucleotide - reduced + Sirohydrochlorin 2 | cytosol | - | WP_051969358.1 | -
Uroporphyrinogen decarboxylase (uroporphyrinogen III) | 4 H+ + Uroporphyrinogen III → 4 CO2 + Coproporphyrinogen III | cytosol | 4.1.1.37 | WP_035842041.1 | -
Coproporphyrinogen oxidase (O2 required) | Coproporphyrinogen III + 2 H+ + O2 → 2 CO2 + 2 H2O + Protoporphyrinogen IX | cytosol | 1.3.3.3 | WP_035849301.1 | -
Protoporphyrinogen oxidase (aerobic) | 1.5 O2 + Protoporphyrinogen IX → 3 H2O + Protoporphyrin | cytosol | 1.3.3.4 | WP_035842036.1 or WP_035845782.1 | -
Ferrochelatase | Fe2+ + Protoporphyrin → 2 H+ + Protoheme | cytosol | 4.99.1.1 | WP_035846208.1 | -
Oxygen Independent coproporphyrinogen-III oxidase | 2 S-Adenosyl-L-methionine + Coproporphyrinogen III → 2 CO2 + 2 5'-Deoxyadenosine + 2 L-Methionine + Protoporphyrinogen IX | cytosol | 1.3.99.22 | WP_035842206.1 | -
5'-deoxyadenosine nuclosidase | 5'-Deoxyadenosine + H2O → 5'-deoxyribose + Adenine | cytosol | - | - | -
O-Phospho-4-hydroxy-L-threonine:2-oxoglutarate aminotransferase | L-Glutamate + 2-Oxo-3-hydroxy-4-phosphobutanoate ⇌ 2-Oxoglutarate + O-Phospho-4-hydroxy-L-threonine | cytosol | 2.6.1.52 | WP_035846499.1 | -
4-Hydroxy-L-threonine synthase | H2O + O-Phospho-4-hydroxy-L-threonine → 4-Hydroxy-L-threonine + Phosphate | cytosol | 4.2.3.1 | WP_035845771.1 | -
S-adenosylmethione:2-demethylmenaquinone methyltransferase | 2-Demethylmenaquinone 8 + S-Adenosyl-L-methionine → S-Adenosyl-L-homocysteine + H+ + Menaquinone 8 | cytosol | - | WP_035839803.1 or WP_035846970.1 | -
4-amino-2-methyl-5-phosphomethylpyrimidine synthetase | 5-amino-1-(5-phospho-D-ribosyl)imidazole + H2O → 4-Amino-2-methyl-5-phosphomethylpyrimidine + 2 Formate + 4 H+ | cytosol | - | WP_035847159.1 | -
Phosphomethylpyrimidine kinase | 4-Amino-2-methyl-5-phosphomethylpyrimidine + ATP → 2-Methyl-4-amino-5-hydroxymethylpyrimidine diphosphate + ADP | cytosol | 2.7.4.7 | WP_035845998.1 | -
2-Methyl-4-amino-5-hydroxymethylpyrimidine diphosphatase | 2-Methyl-4-amino-5-hydroxymethylpyrimidine diphosphate + H2O → 4-Amino-2-methyl-5-phosphomethylpyrimidine + H+ + Phosphate | cytosol | - | WP_035849078.1 | -
4-amino-2-methyl-5-phosphomethylpyrimidine synthetase | 5-amino-1-(5-phospho-D-ribosyl)imidazole + H2O + Nicotinamide adenine dinucleotide → 4-Amino-2-methyl-5-phosphomethylpyrimidine + 2 Formate + 3 H+ + Nicotinamide adenine dinucleotide - reduced | cytosol | - | WP_035847159.1 | -
5-amino-6-(5-phosphoribosylamino)uracil reductase | 5-Amino-6-(5'-phosphoribosylamino)uracil + H+ + Nicotinamide adenine dinucleotide phosphate - reduced → 5-Amino-6-(5'-phosphoribitylamino)uracil + Nicotinamide adenine dinucleotide phosphate | cytosol | 1.1.1.193 | WP_035842021.1 | -
Pyrimidine phosphatase | 5-Amino-6-(5'-phosphoribitylamino)uracil + H2O → 4-(1-D-Ribitylamino)-5-aminouracil + Phosphate | cytosol | 3.1.3.- | - | -
Riboflavin synthase | 4-(1-D-Ribitylamino)-5-aminouracil + 3,4-dihydroxy-2-butanone 4-phosphate → 6,7-Dimethyl-8-(1-D-ribityl)lumazine + 2 H2O + Phosphate | cytosol | 2.5.1.78 | WP_035840621.1 and WP_035840630.1 | -
Riboflavin synthase | 2 6,7-Dimethyl-8-(1-D-ribityl)lumazine → 4-(1-D-Ribitylamino)-5-aminouracil + Riboflavin | cytosol | 2.5.1.9 | WP_035840621.1 and WP_035840630.1 | -
Riboflavin kinase | ATP + Riboflavin → ADP + FMN + H+ | cytosol | 2.7.1.26 | WP_035846287.1 or WP_051970844.1 | -
FMN adenylyltransferase | ATP + FMN + H+ → Flavin adenine dinucleotide oxidized + Diphosphate | cytosol | 2.7.7.2 | WP_035846287.1 | -
FMN reductase | FMN + H+ + Nicotinamide adenine dinucleotide - reduced → Reduced FMN + Nicotinamide adenine dinucleotide | cytosol | 1.5.1.42 | WP_035839474.1 or WP_035840078.1 or WP_035845085.1 | -
FMN reductase | FMN + H+ + Nicotinamide adenine dinucleotide phosphate - reduced → Reduced FMN + Nicotinamide adenine dinucleotide phosphate | cytosol | 1.5.1.39 | WP_035839474.1 or WP_035840078.1 or WP_035848543.1 | -
Aspartate 1-decarboxylase | L-Aspartate + H+ → Beta-Alanine + CO2 | cytosol | 4.1.1.15 | WP_035841182.1 or WP_035847834.1 | -
Pantothenate synthase | Beta-Alanine + ATP + (R)-Pantoate → AMP + H+ + (R)-Pantothenate + Diphosphate | cytosol | 6.3.2.1 | WP_035841637.1 or WP_035847836.1 | -
Pantothenate kinase | ATP + (R)-Pantothenate → D-4'-Phosphopantothenate + ADP + H+ | cytosol | 2.7.1.33 | WP_035843420.1 or WP_035847826.1 or WP_051971181.1 | -
Phosphopantothenate-cysteine ligase | D-4'-Phosphopantothenate + CTP + L-Cysteine → N-((R)-4-Phosphopantothenoyl)-L-cysteine + CMP + H+ + Diphosphate | cytosol | 6.3.2.5 | WP_035841945.1 or WP_035843123.1 | -
Phosphopantothenoylcysteine decarboxylase | N-((R)-4-Phosphopantothenoyl)-L-cysteine + H+ → CO2 + Pantetheine 4'-phosphate | cytosol | 4.1.1.36 | WP_035841945.1 or WP_035843123.1 | -
Pantetheine-phosphate adenylyltransferase | ATP + H+ + Pantetheine 4'-phosphate → Dephospho-CoA + Diphosphate | cytosol | 2.7.7.3 | WP_035846008.1 | -
Dephospho-CoA kinase | ATP + Dephospho-CoA → ADP + Coenzyme A + H+ | cytosol | 2.7.1.24 | WP_035850394.1 | -
L-aspartate oxidase | L-Aspartate + Fumarate → H+ + Iminoaspartate + Succinate | cytosol | 1.5.99 | WP_035847832.1 | -
Quinolinate synthase | Dihydroxyacetone phosphate + Iminoaspartate → 2 H2O + Phosphate + Quinolinate | cytosol | 2.5.1.72 | WP_035850102.1 | -
Nicotinate-nucleotide diphosphorylase (carboxylating) | 2 H+ + 5-Phospho-alpha-D-ribose 1-diphosphate + Quinolinate → CO2 + Nicotinate D-ribonucleotide + Diphosphate | cytosol | 2.4.2.19 | WP_035847829.1 or WP_051969578.1 | -
Biotin synthase | Dethiobiotin + 2 Sulfur ⇌ Biotin + Hydrogen sulfide | cytosol | 2.8.1.6 | WP_035839988.1 | -
Cobinamide adenyltransferase | ATP + Cobinamide + H+ ⇌ Adenosyl cobinamide + Inorganic triphosphate | cytosol | 2.5.1.17 | WP_035843880.1 | -
Cob(I)alamin adenosyltransferase | ATP + Cob(I)alamin + H+ ⇌ Adenosylcobalamin + Inorganic triphosphate | cytosol | 2.5.1.17 | WP_035843880.1 | -
Cobinamide adenyltransferase | ATP + Cobinamide + H2O → Adenosyl cobinamide + Phosphate + Diphosphate | cytosol | - | - | -
Cob(I)alamin adenosyltransferase | ATP + Cob(I)alamin + H2O → Adenosylcobalamin + Phosphate + Diphosphate | cytosol | 2.5.1.17 | - | -
Chorismate pyruvate lyase | Chorismate → 4-Hydroxybenzoate + Pyruvate | cytosol | 4.1.3.40 | - | -
3,4-Dihydroxy-2-butanone-4-phosphate synthase | D-Ribulose 5-phosphate → 3,4-dihydroxy-2-butanone 4-phosphate + Formate + H+ | cytosol | 4.1.99.12 | WP_035844879.1 | -
1-Deoxy-D-xylulose kinase | ATP + 1-deoxy-D-xylulose → ADP + 1-deoxy-D-xylulose 5-phosphate + H+ | cytosol | 2.7.1 | WP_035839819.1 or WP_035854296.1 | -
Erythrose 4-phosphate dehydrogenase | D-Erythrose 4-phosphate + H2O + Nicotinamide adenine dinucleotide ⇌ 4-Phospho-D-erythronate + 2 H+ + Nicotinamide adenine dinucleotide - reduced | cytosol | 1.2.1.72 | - | -
Erythronate 4-phosphate (4per) dehydrogenase | 4-Phospho-D-erythronate + Nicotinamide adenine dinucleotide ⇌ H+ + Nicotinamide adenine dinucleotide - reduced + 2-Oxo-3-hydroxy-4-phosphobutanoate | cytosol | 1.1.1.290 | - | -
FAD reductase | Flavin adenine dinucleotide oxidized + H+ + Nicotinamide adenine dinucleotide - reduced → Flavin adenine dinucleotide reduced + Nicotinamide adenine dinucleotide | cytosol | 1.5.1.45 | WP_083976738.1 | -
GDP diphosphokinase | ATP + GDP → AMP + H+ + Guanosine 3',5'-bis(diphosphate) | cytosol | 2.7.6.5 | - | -
Guanosine-3',5'-bis(diphosphate) 3'-diphosphatase | H2O + Guanosine 3',5'-bis(diphosphate) → GDP + Diphosphate | cytosol | 3.1.7.2 | WP_035846794.1 | -
Glutathione hydralase (periplasmic) | Reduced glutathione + H2O → Cys-Gly + L-Glutamate | periplasm | 3.4.19, 3.4.19.13 | WP_035841032.1 | -
GTP cyclohydrolase I | GTP + H2O → 2-Amino-4-hydroxy-6-(erythro-1,2,3-trihydroxypropyl)dihydropteridine triphosphate + Formate + H+ | cytosol | 3.5.4.16 | WP_035846405.1 | -
Dihydroneopterin triphosphate pyrophosphatase | 2-Amino-4-hydroxy-6-(erythro-1,2,3-trihydroxypropyl)dihydropteridine triphosphate + H2O → Dihydroneopterin monophosphate + H+ + Diphosphate | cytosol | 3.6.1.67 | WP_035841648.1 or WP_035846972.1 or WP_035849078.1 or WP_083976720.1 | -
Dihydroneopterin monophosphate dephosphorylase | Dihydroneopterin monophosphate + H2O → Dihydroneopterin + Phosphate | cytosol | 3.6.1.- | WP_035849078.1 or WP_063774707.1 or WP_083976720.1 or WP_083977609.1 | -
Dihydroneopterin aldolase reversible | Dihydroneopterin ⇌ 6-hydroxymethyl dihydropterin + Glycolaldehyde | cytosol | 4.1.2.25 | WP_035853060.1 | -
6-hydroxymethyl-dihydropterin pyrophosphokinase | 6-hydroxymethyl dihydropterin + ATP → 6-hydroxymethyl-dihydropterin pyrophosphate + AMP + H+ | cytosol | 2.7.6.3 | WP_035846406.1 | -
GTP diphosphokinase | ATP + GTP → AMP + Guanosine 3'-diphosphate 5'-triphosphate + H+ | cytosol | 2.7.6.5 | WP_083976018.1 | -
Guanosine 3'-diphosphate 5'-triphosphate 3'-diphosphatase | Guanosine 3'-diphosphate 5'-triphosphate + H2O → GTP + Diphosphate | cytosol | 3.1.7.2 | WP_035846794.1 | -
Hydroxyethylthiazole kinase | 4-Methyl-5-(2-hydroxyethyl)-thiazole + ATP → 4-Methyl-5-(2-phosphoethyl)-thiazole + ADP + H+ | cytosol | 2.7.1.50 | - | -
Hydroxymethylpyrimidine kinase (ATP) | 4-Amino-5-hydroxymethyl-2-methylpyrimidine + ATP → 4-Amino-2-methyl-5-phosphomethylpyrimidine + ADP + H+ | cytosol | 2.7.1.49 | WP_035845998.1 | -
Isochorismate synthase | Chorismate ⇌ Isochorismate | cytosol | 5.4.4.2 | - | -
Isochorismatase | H2O + Isochorismate → 2,3-Dihydro-2,3-dihydroxybenzoate + Pyruvate | cytosol | 3.3.2.1 | - | -
2,3-dihydro-2,3-dihydroxybenzoate dehydrogenase | 2,3-Dihydro-2,3-dihydroxybenzoate + Nicotinamide adenine dinucleotide ⇌ 2,3-Dihydroxybenzoate + H+ + Nicotinamide adenine dinucleotide - reduced | cytosol | 1.3.1.28 | WP_035845943.1 or WP_035851402.1 or WP_083976024.1 | -
2,3-dihydroxybenzoate adenylate synthase | 2,3-Dihydroxybenzoate + ATP + H+ → (2,3-Dihydroxybenzoyl)adenylate + Diphosphate | cytosol | 2.7.7.58 | - | -
Enterochelin synthase | 3 (2,3-Dihydroxybenzoyl)adenylate + 3 L-seryl-AMP → 6 AMP + Enterochelin + 9 H+ | cytosol | - | WP_035849032.1 | -
Lipoyl(octanoyl) transferase | H+ + Octanoyl-ACP (n-C8:0ACP) → Acyl carrier protein + Octanoate (protein bound) | cytosol | - | WP_083977198.1 | -
Lipoate synthase | [4Fe-4S] iron-sulfur cluster + 2 S-Adenosyl-L-methionine + H+ + Nicotinamide adenine dinucleotide + Octanoate (protein bound) → [2Fe-2S] iron-sulfur cluster + 2 5'-Deoxyadenosine + 2 Fe2+ + Lipoate (protein bound) + 2 L-Methionine + Nicotinamide adenine dinucleotide - reduced | cytosol | - | WP_035850073.1 | -
Biotin synthase | [2Fe-2S] iron-sulfur cluster + S-Adenosyl-L-methionine + Dethiobiotin → [2Fe-1S] desulfurated iron-sulfur cluster + Biotin + 5'-Deoxyadenosine + H+ + L-Methionine | cytosol | - | - | -
ISC [2Fe-2S] regeneration | [2Fe-1S] desulfurated iron-sulfur cluster + IscS with bound sulfur + IscU scaffold protein → 4 H+ + IscS sulfur acceptor protein + IscU with bound [2Fe-2S] cluster | cytosol | - | (WP_035841911.1 and WP_035845936.1) or (WP_035841911.1 and WP_035850115.1) | -
ISC Cysteine desulfuration | L-Cysteine + IscS sulfur acceptor protein → L-Alanine + IscS with bound sulfur | cytosol | - | WP_035845936.1 or WP_035850115.1 | -
ISC [2Fe-2S] Synthesis II | Flavin adenine dinucleotide reduced + 2 Fe2+ + 2 IscS with bound sulfur + IscU with bound [2Fe-2S] cluster → Flavin adenine dinucleotide oxidized + 6 H+ + 2 IscS sulfur acceptor protein + IscU with two bound [2Fe-2S] clusters | cytosol | - | WP_035841911.1 and WP_035845936.1 | -
ISC [4Fe-4S] Reduction | Flavin adenine dinucleotide reduced + 2 H+ + IscU with two bound [2Fe-2S] clusters → Flavin adenine dinucleotide oxidized + IscU with bound [4Fe-4S] cluster | cytosol | - | WP_035841911.1 or (WP_035841911.1 and WP_035845936.1) | -
ISC [4Fe-4S] Transfer | 4 H+ + IscU with bound [4Fe-4S] cluster → [4Fe-4S] iron-sulfur cluster + IscU scaffold protein | cytosol | - | (WP_035841911.1 and WP_035845936.1) or (WP_035841911.1 and WP_035850108.1) | -
ISC [2Fe-2S] Transfer | 4 H+ + IscU with bound [2Fe-2S] cluster → [2Fe-2S] iron-sulfur cluster + IscU scaffold protein | cytosol | - | (WP_035841911.1 and WP_035845936.1) or (WP_035841911.1 and WP_035850108.1) | -
3-methyl-2-oxobutanoate hydroxymethyltransferase | 3-Methyl-2-oxobutanoate + H2O + 5,10-Methylenetetrahydrofolate → 2-Dehydropantoate + 5,6,7,8-Tetrahydrofolate | cytosol | 2.1.2.11 | WP_035849757.1 | -
2-dehydropantoate 2-reductase | 2-Dehydropantoate + H+ + Nicotinamide adenine dinucleotide phosphate - reduced → Nicotinamide adenine dinucleotide phosphate + (R)-Pantoate | cytosol | 1.1.1.169 | WP_035842486.1 or WP_035845961.1 | -
NAD diphosphatase | H2O + Nicotinamide adenine dinucleotide → AMP + 2 H+ + NMN | cytosol | 3.6.1.9 | WP_035845562.1 or WP_035845950.1 or WP_083976150.1 | -
NMN nucleosidase | H2O + NMN → H+ + Nicotinamide + Alpha-D-Ribose 5-phosphate | cytosol | 3.2.2.14 | - | -
Nicotinamidase | H2O + Nicotinamide → Nicotinate + Ammonium | cytosol | 3.5.1.19 | WP_035839495.1 or WP_035843542.1 or WP_035848852.1 | -
NAD kinase | ATP + Nicotinamide adenine dinucleotide → ADP + H+ + Nicotinamide adenine dinucleotide phosphate | cytosol | 2.7.1.23 | WP_035841653.1 | -
NAD synthase (nh3) | ATP + Deamino-NAD+ + Ammonium → AMP + H+ + Nicotinamide adenine dinucleotide + Diphosphate | cytosol | 6.3.1.5 | WP_035849763.1 | -
Ribosylnicotinamide kinase | ATP + N Ribosylnicotinamide C11H15N2O5 → ADP + H+ + NMN | cytosol | 2.7.1.22 | WP_035852000.1 | -
(L-seryl)adenylate synthase | ATP + H+ + L-Serine ⇌ Diphosphate + L-seryl-AMP | cytosol | - | WP_083975918.1 | -
O-succinylbenzoate-CoA synthase | 2-Succinyl-6-hydroxy-2,4-cyclohexadiene-1-carboxylate → H2O + O-Succinylbenzoate | cytosol | 4.2.1.113 | - | -
O-succinylbenzoate-CoA ligase | ATP + Coenzyme A + O-Succinylbenzoate → AMP + Diphosphate + O-Succinylbenzoyl-CoA | cytosol | 6.2.1.26 | WP_035840984.1 | -

Genes: WP_035849078.1, WP_035845771.1, WP_035843154.1, WP_035843585.1, WP_051969354.1, WP_035847205.1, WP_051970211.1, WP_035846970.1, WP_035850433.1, WP_035839803.1, WP_035847159.1, WP_035842021.1, WP_035841182.1, WP_035847834.1, WP_035847832.1, WP_035839988.1, WP_035843880.1, WP_035846694.1, WP_035849301.1, WP_035842206.1, WP_035844879.1, WP_035845943.1, WP_035851402.1, WP_083976024.1, WP_035842881.1, WP_083977089.1, WP_035848013.1, WP_051970221.1, WP_035853060.1, WP_051971086.1, WP_051971122.1, WP_035851523.1, WP_035853169.1, WP_051970541.1, WP_083976533.1, WP_035846952.1, WP_035850388.1, WP_063774707.1, WP_083976720.1, WP_083977609.1, WP_035841648.1, WP_035846972.1, WP_035850394.1, WP_035842486.1, WP_035845961.1, WP_035853002.1, WP_035842058.1, WP_035839819.1, WP_035854296.1, WP_035849032.1, WP_083976738.1, WP_035845093.1, WP_051970105.1, WP_035846208.1, WP_035846287.1, WP_035839474.1, WP_035840078.1, WP_035845085.1, WP_035848543.1, WP_051970219.1, WP_035846794.1, WP_083976087.1, WP_051970217.1, WP_035853288.1, WP_051970980.1, WP_035841032.1, WP_035846405.1, WP_083976018.1, WP_035849271.1, WP_051970218.1, WP_035845998.1, WP_035846406.1, WP_035841911.1, WP_035845936.1, WP_035850115.1, WP_035850108.1, WP_035851505.1, WP_035851570.1, WP_083977198.1, WP_035850073.1, WP_035846252.1, WP_035851527.1, WP_051970196.1, WP_051970195.1, WP_035849757.1, WP_035845562.1, WP_035845950.1, WP_083976150.1, WP_035841653.1, WP_035849763.1, WP_035839495.1, WP_035843542.1, WP_035848852.1, WP_035847829.1, WP_051969578.1, WP_035846499.1, WP_035841637.1, WP_035847836.1, WP_035853116.1, WP_083976549.1, WP_051970039.1, WP_035843420.1, WP_035847826.1, WP_051971181.1, WP_035847956.1, WP_035841945.1, WP_035843123.1, WP_035842036.1, WP_035845782.1, WP_035846008.1, WP_035847085.1, WP_035850102.1, WP_051970844.1, WP_035840621.1, WP_035840630.1, WP_035852000.1, WP_083975918.1, WP_051970270.1, WP_051969358.1, WP_035840984.1, WP_051970268.1, WP_035850186.1, WP_083977719.1, WP_035845994.1, WP_035850194.1, WP_035847953.1, WP_035842041.1